Vesicle trafficking > post-Golgi trafficking > clathrin coated vesicle (CCV) machinery > TPLATE cargo co-adaptor complex
Tarenaya hassleriana, MapMan bin assignment (PLAZA 5.0)

Identifier: 22.3.1.7
Parent bin: Vesicle trafficking > post-Golgi trafficking > clathrin coated vesicle (CCV) machinery
Child terms with annotated genes: Vesicle trafficking > post-Golgi trafficking > clathrin coated vesicle (CCV) machinery > TPLATE cargo co-adaptor complex > component TPLATE (1); Vesicle trafficking > post-Golgi trafficking > clathrin coated vesicle (CCV) machinery > TPLATE cargo co-adaptor complex > component TML (1); Vesicle trafficking > post-Golgi trafficking > clathrin coated vesicle (CCV) machinery > TPLATE cargo co-adaptor complex > component LOLITA (2); Vesicle trafficking > post-Golgi trafficking > clathrin coated vesicle (CCV) machinery > TPLATE cargo co-adaptor complex > component TWD40 (2); Vesicle trafficking > post-Golgi trafficking > clathrin coated vesicle (CCV) machinery > TPLATE cargo co-adaptor complex > component TASH3 (1); Vesicle trafficking > post-Golgi trafficking > clathrin coated vesicle (CCV) machinery > TPLATE cargo co-adaptor complex > component CAP1/ECA4 (3); Vesicle trafficking > post-Golgi trafficking > clathrin coated vesicle (CCV) machinery > TPLATE cargo co-adaptor complex > component EH (4)

Vesicle trafficking > post-Golgi trafficking > clathrin coated vesicle (CCV) machinery > TPLATE cargo co-adaptor complex > component TPLATE (1):
THA.LOC104822412

Vesicle trafficking > post-Golgi trafficking > clathrin coated vesicle (CCV) machinery > TPLATE cargo co-adaptor complex > component TML (1):
THA.LOC104811789

Vesicle trafficking > post-Golgi trafficking > clathrin coated vesicle (CCV) machinery > TPLATE cargo co-adaptor complex > component LOLITA (2):
THA.LOC104812503, THA.LOC104808231

Vesicle trafficking > post-Golgi trafficking > clathrin coated vesicle (CCV) machinery > TPLATE cargo co-adaptor complex > component TWD40 (2):
THA.LOC104819223, THA.LOC104814960

Vesicle trafficking > post-Golgi trafficking > clathrin coated vesicle (CCV) machinery > TPLATE cargo co-adaptor complex > component TASH3 (1):
THA.LOC104808936

Vesicle trafficking > post-Golgi trafficking > clathrin coated vesicle (CCV) machinery > TPLATE cargo co-adaptor complex > component CAP1/ECA4 (3):
- THA.LOC104803654
- THA.LOC104808971
- THA.LOC104818620

Vesicle trafficking > post-Golgi trafficking > clathrin coated vesicle (CCV) machinery > TPLATE cargo co-adaptor complex > component EH (4):
THA.LOC104809853 THA.LOC104812085 THA.LOC104813678 THA.LOC104813747
